MapMan bin: External stimuli response > light > red/far red light > substrate adaptor module of CUL4-DDB1 ubiquitin ligase complex > component COP1
Species: Glycine max
Database: MapMan bin assignment (PLAZA 5.0)
Identifier: 26.1.1.3.1
Parent bin: External stimuli response > light > red/far red light > substrate adaptor module of CUL4-DDB1 ubiquitin ligase complex

Genes assigned to this bin (2):
- LOC100788171 (E3 ubiquitin-protein ligase COP1)
- LOC100813745 (E3 ubiquitin-protein ligase COP1)
